A pathway in Canis familiaris.

Steps of the pathway:
- EIF2AK3 leads to NFE2L2
- EIF2AK3 leads to EIF2A
- EIF2A leads to ATF4 [nucleus]
- ATF4 [nucleus] leads to (DNAJC3, DNAJB9, ASNS, DNAJB11, SULT1E1, NARS1, ATF3, DDIT3, BBC3, PPP1R15A, BCL2L11, TRIB3, WARS1)
- ATF6 leads to ATF6 [nucleus]
- ATF6 [nucleus] leads to (XBP1, HSP90B1, ERP27, CALR, DDIT3, HSPA5)
- ERN1 leads to XBP1 [nucleus]
- XBP1 [nucleus] leads to (UBE2E1, DNAJB9, PDIA6, EDEM1, XBP1, ATF6, HSPA5)

Also drawn, without a connecting line: HSPA5 [nucleus]

Gene products (27): UBE2E1, DNAJB9, XBP1, PDIA6, EDEM1, NFE2L2, ATF4, EIF2A, ATF6, HSPA5, ERN1, EIF2AK3, HSP90B1, ERP27, CALR, DDIT3, DNAJC3, ASNS, DNAJB11, SULT1E1, NARS1, ATF3, BBC3, PPP1R15A, BCL2L11, TRIB3, WARS1

This is the pathway: Photodynamic therapy-induced unfolded protein response
Organism: Canis familiaris. WikiPathways WP3613.
This pathway was inferred from Homo sapiens pathway WP3613.gpml (WP3613_r137769) with a 97.0% conversion rate.
Classified as: cancer; altered regulatory pathway

Photodynamic therapy may induce a proteotoxic stress response mediated by transcription factors heat shock factor 1 (HSF1), X-box binding protein 1 (XBP1), activating transcription factor (ATF) 6, and ATF4.


Proteins on this pathway have targeted assays available via the CPTAC Assay Portal.

Diagram labels: Proteotoxic stress; Gene transcription
References:
- Broekgaarden M et al. (2015) Tumor cell survival pathways activated by photodynamic therapy: a molecular basis for pharmacological inhibition strategies. Cancer Metastasis Rev. PMID 26516076
- Weijer R et al. (2015) Low-power photodynamic therapy induces survival signaling in perihilar cholangiocarcinoma cells. BMC Cancer. PMID 26705830